Protein modification > glycosylation > N-linked glycosylation
Amborella trichopoda, MapMan bin assignment (PLAZA 5.0)

Identifier: 18.1.1
Parent bin: Protein modification > glycosylation
Child terms with annotated genes: Protein modification > glycosylation > N-linked glycosylation > dolichol-phosphate biosynthesis (4); Protein modification > glycosylation > N-linked glycosylation > DPMS dolichol-phosphate-mannose synthase complex (2); Protein modification > glycosylation > N-linked glycosylation > dolichol-phosphate-glucose synthase (ALG5) (1); Protein modification > glycosylation > N-linked glycosylation > dolichol-phosphate-linked oligosaccharide precursor assembly (13); Protein modification > glycosylation > N-linked glycosylation > oligosaccharyl transferase (OST) complex (8); Protein modification > glycosylation > N-linked glycosylation > complex N-glycan maturation (13); Protein modification > glycosylation > N-linked glycosylation > paucimannosidic N-glycan formation (6)

Protein modification > glycosylation > N-linked glycosylation > dolichol-phosphate biosynthesis (4):
- ATR0618G244
- ATR0149G029
- ATR1132G031
- ATR0733G063

Protein modification > glycosylation > N-linked glycosylation > DPMS dolichol-phosphate-mannose synthase complex (2):
- ATR0564G363
- ATR0693G211

Protein modification > glycosylation > N-linked glycosylation > dolichol-phosphate-glucose synthase (ALG5) (1):
ATR0559G365

Protein modification > glycosylation > N-linked glycosylation > dolichol-phosphate-linked oligosaccharide precursor assembly (13):
- ATR0580G181
- ATR0585G056
- ATR0598G080
- ATR0602G238
- ATR0618G222
- ATR0626G001
- ATR0665G630
- ATR0739G109
- ATR0745G086
- ATR0782G053
- ATR0796G343
- ATR0807G029
- ATR1098G018

Protein modification > glycosylation > N-linked glycosylation > oligosaccharyl transferase (OST) complex (8):
ATR0048G062, ATR0109G031, ATR0618G235, ATR0626G058, ATR0705G071, ATR0733G160, ATR0736G006, ATR0807G017

Protein modification > glycosylation > N-linked glycosylation > complex N-glycan maturation (13):
- ATR0009G025
- ATR0068G094
- ATR0561G059
- ATR0564G476
- ATR0580G199
- ATR0584G227
- ATR0693G446
- ATR0712G127
- ATR0712G174
- ATR0739G007
- ATR0807G110
- ATR0807G194
- ATR0827G116

Protein modification > glycosylation > N-linked glycosylation > paucimannosidic N-glycan formation (6):
- ATR0737G027
- ATR0737G032
- ATR0737G172
- ATR0743G152
- ATR0751G109
- ATR0943G001
